A KEGG organism pathway
Organism: Spiroplasma chinense (Prokaryotes > Bacteria > Mycoplasmatota > Spiroplasma)
Genes are placed on KEGG's reference pathway by orthology. The organism may not use every step.

## Reactions
  Pyruvate => (S)-2-Acetolactate. (S)-2-Acetolactate + CO2 <=> 2 Pyruvate (R00226, EC 2.2.1.6). Catalysed by acetolactate synthase I/II/III large subunit: ilvB (SCHIN_v1c02860).
  2-Oxobutanoate => (S)-2-Aceto-2-hydroxybutanoate. Pyruvate + 2-Oxobutanoate <=> (S)-2-Aceto-2-hydroxybutanoate + CO2 (R08648, EC 2.2.1.6). Catalysed by acetolactate synthase I/II/III large subunit: ilvB.

Name of this pathway: Valine, leucine and isoleucine biosynthesis - Spiroplasma chinense
KEGG pathway schi00290
Class: Metabolism > Amino acid metabolism
